Biosynthesis of protectin and resolvin conjugates in tissue regeneration (PCTR and RCTR)

Organism: Canis familiaris
Source: Reactome R-CFA-9026766; GO: long-chain fatty acid biosynthetic process (GO:0042759)

Inferred computationally, by protein orthology, from the curated human pathway; names of forms and residue numbers follow that pathway's proteins.

Parent pathway: Biosynthesis of DHA-derived sulfido conjugates

PMID: 28802833, 25713027, 25359497

Steps:

Step 1. LTC4S trimer transfers GSH to 7S(8)-epoxy-17(S)-HDHA to form RCTR1
Reaction: 7S(8)-epoxy-17(S)-HDHA + GSH → RCTR1
Takes place in: cytosol
Catalysed by: LTC4S trimer [endoplasmic reticulum membrane], glutathione transferase activity (EC 2.5.1.18)
Where:
  7S(8)-epoxy-17(S)-HDHA = 7S(8)-epoxy-17(S)-hydroxydocosahexaenoic acid
  GSH = glutathionate(1-)
  RCTR1 = (8S)-glutathionyl-(7R,17S)-dihydroxy-(4Z,9,11,13Z,15E,19Z)-docosahexaenoate(2-)
  LTC4S trimer = complex of 3 LTC4S
PMID: 27791009, 25713027

Genes (1): LTC4S